MapMan bin: Cell cycle organisation > cytokinesis > preprophase microtubule organization > TON1-TRM-PP2A (TTP) preprophase band formation complex > scaffolding component PP2A-phosphatase
Species: Oryza sativa ssp. japonica
Database: MapMan bin assignment (PLAZA 5.0)
Identifier: 13.4.1.2.4
Parent bin: Cell cycle organisation > cytokinesis > preprophase microtubule organization > TON1-TRM-PP2A (TTP) preprophase band formation complex

Genes assigned to this bin (1):
- LOC4346507 (serine/threonine-protein phosphatase 2A 65 kDa regulatory subunit A)
